Tartrate degradation in Bradyrhizobium australiense

Class: Carbohydrate acid metabolism. Proteins placed by automatic annotation (unreviewed entries).

Sub-pathway: 2-hydroxy-3-oxosuccinate from L-tartrate
Step 1 of 1: tartrate dehydrogenase (EC 1.1.1.93); tartrate decarboxylase (EC 4.1.1.73); D-malate dehydrogenase (decarboxylating) (EC 1.1.1.83). Genes: HCN58_27120 (A0A7Y4GWJ7)
  (2R,3S)-tartrate + NAD(+) = 2-hydroxy-3-oxosuccinate + NADH + H(+) [RHEA:16457]
  (2R,3R)-tartrate + H(+) = (R)-glycerate + CO2 [RHEA:13317]
  (R)-malate + NAD(+) = pyruvate + CO2 + NADH [RHEA:18365]
  tartrate + NAD(+) = 2-hydroxy-3-oxosuccinate + NADH + H(+) [RHEA:18853]
  (2R,3R)-tartrate + NAD(+) = 2-hydroxy-3-oxosuccinate + NADH + H(+) [RHEA:15209]
Step 1 of 1: tartrate dehydrogenase (EC 1.1.1.93); tartrate decarboxylase (EC 4.1.1.73); D-malate dehydrogenase (decarboxylating) (EC 1.1.1.83). Genes: HCN58_03455 (A0A7Y4GN85)
  tartrate + NAD(+) = 2-hydroxy-3-oxosuccinate + NADH + H(+) [RHEA:18853]
  (2R,3R)-tartrate + H(+) = (R)-glycerate + CO2 [RHEA:13317]
  (R)-malate + NAD(+) = pyruvate + CO2 + NADH [RHEA:18365]
  (2R,3R)-tartrate + NAD(+) = 2-hydroxy-3-oxosuccinate + NADH + H(+) [RHEA:15209]
  (2R,3S)-tartrate + NAD(+) = 2-hydroxy-3-oxosuccinate + NADH + H(+) [RHEA:16457]
